Organism: Candidatus Filomicrobium marinum. Proteins placed by automatic annotation (unreviewed entries).

Sub-pathway: L-cysteine from L-serine
Step 1 of 2: serine O-acetyltransferase (EC 2.3.1.30). Genes: cysE (YBN1229_v1_3076, A0A0D6JI63)
  L-serine + acetyl-CoA = O-acetyl-L-serine + CoA [RHEA:24560]

Pathway: L-cysteine biosynthesis (amino-acid biosynthesis) in Candidatus Filomicrobium marinum.
